Organism: Kwoniella heveanensis BCC8398. Proteins placed by automatic annotation (unreviewed entries).

Sub-pathway: S-methyl-5-thio-alpha-D-ribose 1-phosphate from S-methyl-5'-thioadenosine (phosphorylase route)
Step 1 of 1: S-methyl-5'-thioadenosine phosphorylase (EC 2.4.2.28). Genes: I316_01460 (A0A1B9H0Q5)
  S-methyl-5'-thioadenosine + phosphate = 5-(methylsulfanyl)-alpha-D-ribose 1-phosphate + adenine [RHEA:11852]

Sub-pathway: L-methionine from S-methyl-5-thio-alpha-D-ribose 1-phosphate
Step 1 of 6: S-methyl-5-thioribose-1-phosphate isomerase (EC 5.3.1.23). Genes: MRI1 (I316_06124, A0A1B9GMA7)
  5-(methylsulfanyl)-alpha-D-ribose 1-phosphate = 5-(methylsulfanyl)-D-ribulose 1-phosphate [RHEA:19989]
Step 2 of 6: methylthioribulose 1-phosphate dehydratase (EC 4.2.1.109). Genes: MDE1 (I316_07870, A0A1B9GHJ7)
  5-(methylsulfanyl)-D-ribulose 1-phosphate = 5-methylsulfanyl-2,3-dioxopentyl phosphate + H2O [RHEA:15549]
Step 5 of 6: acireductone dioxygenase (Ni(2+)-requiring) (EC 1.13.11.53); acireductone dioxygenase (Fe(2+)-requiring) (EC 1.13.11.54). Genes: ADI1 (I316_03480, A0A1B9GV92)
  1,2-dihydroxy-5-(methylsulfanyl)pent-1-en-3-one + O2 = 3-(methylsulfanyl)propanoate + CO + formate + 2 H(+) [RHEA:14161]
  1,2-dihydroxy-5-(methylsulfanyl)pent-1-en-3-one + O2 = 4-methylsulfanyl-2-oxobutanoate + formate + 2 H(+) [RHEA:24504]

Pathway: L-methionine biosynthesis via salvage pathway (amino-acid biosynthesis) in Kwoniella heveanensis BCC8398.
